Eukaryotic Translation Initiation

Organism: Caenorhabditis elegans
Source: Reactome R-CEL-72613; GO: translational initiation (GO:0006413)

Inferred computationally, by protein orthology, from the curated human pathway; names of forms and residue numbers follow that pathway's proteins.

Part of: Translation
Child pathways:
- L13a-mediated translational silencing of Ceruloplasmin expression
- Cap-dependent Translation Initiation

PMID: 20444697

Genes (sub-pathways included) (110): C16C8.14, C16C8.16, C16C8.4, C37C3.2, F52C6.2, F57B9.3, T07F10.3, cif-1, drr-2, egl-45, eif-1.A, eif-2Balpha, eif-2Bbeta, eif-2Bdelta, eif-2Bepsilon, eif-2Bgamma, eif-2alpha, eif-2beta, eif-2gamma, eif-3.B, eif-3.C, eif-3.D, eif-3.E, eif-3.F, eif-3.G, eif-3.H, eif-3.I, eif-3.J, eif-3.K, eif-3.L, ife-1, iffb-1, ifg-1, inf-1, pab-1, pab-2, rpl-10L, rpl-10a, rpl-11.2, rpl-12, rpl-13, rpl-13A, rpl-14, rpl-15, rpl-17, rpl-18, rpl-18A, rpl-19, rpl-21, rpl-22, rpl-23, rpl-23A.2, rpl-24, rpl-26, rpl-27, rpl-27A, rpl-28, rpl-29, rpl-3, rpl-30, rpl-31, rpl-32, rpl-35, rpl-35A, rpl-36, rpl-36A, rpl-37.1, rpl-37A, rpl-38, rpl-39, rpl-4, rpl-5, rpl-6, rpl-7, rpl-7A, rpl-8, rpl-9, rplp-0, rplp-1, rplp-2.1, rps-10, rps-11, rps-12, rps-13, rps-14, rps-15, rps-15A, rps-16, rps-17, rps-18, rps-19, rps-2, rps-20, rps-21, rps-23, rps-24, rps-25, rps-26, rps-27, rps-28, rps-29, rps-3, rps-3A, rps-4, rps-5, rps-6, rps-7, rps-8, rps-9, rpsa-1